A KEGG organism pathway
Organism: Archangium gephyra (Prokaryotes > Bacteria > Myxococcota > Archangium)
The steps and any description are KEGG's general ones. This genome's genes are matched to them by orthology.

[Reactions]
- 5-Fluoromuconolactone => 2-Maleylacetate. 5-Fluoromuconolactone + H2O <=> 2-Maleylacetate + Hydrofluoric acid (R08120, EC 3.1.1.45). Catalysed by carboxymethylenebutenolidase: AA314_05541.
- 4-Fluoromuconolactone => 2-Maleylacetate. 4-Fluoromuconolactone + H2O <=> 2-Maleylacetate + Hydrofluoric acid (R08121, EC 3.1.1.45). Catalysed by carboxymethylenebutenolidase: AA314_05541.

This pathway is Fluorobenzoate degradation - Archangium gephyra.
KEGG pathway age00364
Class: Metabolism > Xenobiotics biodegradation and metabolism
